MapMan bin: Protein biosynthesis > ribosome biogenesis > rRNA biosynthesis > ITS1 rRNA removal > pre-rRNA processing endonuclease (NOB1)
Species: Elaeis guineensis
Database: MapMan bin assignment (PLAZA 5.0)
Identifier: 17.1.1.8.3
Parent bin: Protein biosynthesis > ribosome biogenesis > rRNA biosynthesis > ITS1 rRNA removal

Genes assigned to this bin (1):
- p5.00_sc00197_p0015
